glucosinolate biosynthesis from tetrahomomethionine

Organism: Zea mays P39
Source: MaizeGDB_E2P2_P39 E2P2 pathway table (computationally predicted pathway/genome database)

Reactions in order:
1. L-tetrahomomethionine + 2 dioxygen + 2 reduced [NADPH-hemoprotein reductase] => 3 H2O + CO2 + 2 oxidized [NADPH-hemoprotein reductase] + (E)-7-(methylthio)heptanaldoxime (EC 1.14.14; RXNQT-4311)
   no enzyme is linked to this step in the database
2. (E)-7-(methylthio)heptanaldoxime + dioxygen + a reduced [NADPH-hemoprotein reductase] => 1-aci-nitro-7-(methylsulfanyl)heptane + H2O + an oxidized [NADPH-hemoprotein reductase] (RXN-11417)
   no enzyme is linked to this step in the database
3. 1-aci-nitro-7-(methylsulfanyl)heptane + glutathione => (E)-1-(glutathion-S-yl)-N-hydroxy-ω-(methylsulfanyl)heptan-1-imine + H2O (RXN-11425; spontaneous)
4. (E)-1-(glutathion-S-yl)-N-hydroxy-ω-(methylsulfanyl)heptan-1-imine + H2O => (E)-1-(L-cysteinylglycin-S-yl)-N-hydroxy-ω-(methylsulfanyl)heptan-1-imine + L-glutamate (EC 3.4.19.16; RXN-11433)
   enzyme: glucosinolate gamma-glutamyl hydrolase, encoded by Zm00040ab056640, Zm00040ab106910, Zm00040ab106920, Zm00040ab220810, Zm00040ab231870
5. (E)-1-(L-cysteinylglycin-S-yl)-N-hydroxy-ω-(methylsulfanyl)heptan-1-imine + H2O => 7-(methylthio)heptyl-thiohydroximate + L-seryl-glycine (EC 4.4.1; RXN-11441)
   no enzyme is linked to this step in the database
6. UDP-α-D-glucose + 7-(methylthio)heptyl-thiohydroximate => H+ + 6-(methylthio)hexyldesulfoglucosinolate + UDP (EC 2.4.1.195; RXNQT-4326)
   no enzyme is linked to this step in the database
7. 6-(methylthio)hexyldesulfoglucosinolate + 3'-phosphoadenylyl-sulfate => adenosine 3',5'-bisphosphate + H+ + 6-(methylthio)hexyl-glucosinolate (EC 2.8.2; RXNQT-4331)
   enzyme: enzyme, encoded by Zm00040ab056400
8. 6-(methylthio)hexyl-glucosinolate + dioxygen + NADPH + H+ => 6-methylsulfinylhexyl-glucosinolate + H2O + NADP+ (EC 1.14.13.237; RXNQT-4336)
   enzyme: aliphatic glucosinolate S-oxygenase, encoded by Zm00040ab000570, Zm00040ab024370, Zm00040ab024830, Zm00040ab317620, Zm00040ab317630

Genes (11): Zm00040ab056640, Zm00040ab106910, Zm00040ab106920, Zm00040ab220810, Zm00040ab231870, Zm00040ab056400, Zm00040ab000570, Zm00040ab024370, Zm00040ab024830, Zm00040ab317620, Zm00040ab317630

Identifier: PWYQT-4473
Pathway class: Glucosinolate Biosynthesis
Linked pathways: 8-(methylsulfanyl)-2-oxooctanoate -> aliphatic glucosinolate biosynthesis, side chain elongation cycle
Evidence in the reference record: experimental
References: PMID 19483696, 20303821, 18799661

Summary (from the reference record of this pathway):
Glucosinolates are nitrogen and sulfur containing secondary metabolites found mainly in the order Capparales, which includes crop plants such as oilseed rape, and the model plant Arabidopsis of the Brassicaceae family. Glucosinolates play an important role in plant defense. They also give the typical sharp taste and odor to many members of the Brassicaceae family such as mustard. Glucosinolates are derived from amino acids including methionine, phenylalanine and tyrosine, or tryptophan and are grouped into aliphatic, aromatic, and indolic glucosinolates, respectively. Most of our knowledge on glucosinolate metabolism came from studies in Arabidopsis. Arabidopsis accumulates over 30 different glucosinolates, of which the majority are aliphatic glucosinolates derived from chain elongated methionine (range from homomethionine to hexahomomethionine) (compare aliphatic glucosinolate biosynthesis, side chain elongation cycle). The profile of these glucosinolates varies a lot among Arabidopsis ecotypes, a result of allelic variation of the genes involved in glucosinolate biosynthesis. The conversion of aldoxime to thiohydroximate in glucosinolate biosynthesis involves the incorporation of reduced sulfur. Cysteine was previously suggested to be the sulfur-donor. Recent evidence indicates, however, glutathione is more likely to be the sulfur-donating molecule [PMID 19483696].
